complex N-linked glycan biosynthesis (plants) in Dictyota dichotoma
Subsystem of 16bestgem Dictyota dichotoma MALE, a genome-scale metabolic model of Dictyota dichotoma. It holds 3 reactions and 4 genes.

1. 2.4.1.101-RXN
   UDP-N-acetyl-α-D-glucosamine + Man5(GlcNAc)2-[protein] (isomer 5A1,2) => H+ + Man5(GlcNAc)3-[protein] + UDP  (cytosol)
   Genes: (D_dichotoma_M_contig1205_1659_1) or (D_dichotoma_M_contig1451_3311_1)

2. RXN-19009
   GDP-β-L-fucose + a β-D-GlcNAc-(1→2)-α-D-Man-(1→3)-[β-D-GlcNAc-(1→2)-α-D-Man-(1→6)]-[β-D-Xyl-(1→2)]-β-D-Man-(1→4)-β-D-GlcNAc-(1→4)-β-D-GlcNAc}-N-Asn-[protein] => a β-D-GlcNAc-(1→2)-α-D-Man-(1→3)-[β-D-GlcNAc-(1→2)-α-D-Man-(1→6)]-[β-D-Xyl-(1→2)]-β-D-Man-(1→4)-β-D-GlcNAc-(1→4)-[α-L-Fuc-(1→3)]-β-D-GlcNAc}-N-Asn-[protein] + H+ + GDP  (cytosol)
   Genes: (D_dichotoma_M_contig1776_5140_1) or (D_dichotoma_M_contig1094_818_1)

3. RXN-19011
   2 GDP-β-L-fucose + a β-D-Gal-(1→3)-β-D-GlcNAc-(1→2)-α-D-Man-(1→3)-[β-D-Gal-(1→3)-β-D-GlcNAc-(1→2)-α-D-Man-(1→6)]-[β-D-Xyl-(1→2)]-β-D-Man-(1→4)-β-D-GlcNAc-(1→4)-[α-L-Fuc-(1→3)]-β-D-GlcNAc-N-Asn-[protein] => a β-D-Gal-(1→3)-[α-L-Fuc-(1→4)]-β-D-GlcNAc-(1→2)-α-D-Man-(1→3)-[β-D-Gal-(1→3)-[α-L-Fuc-(1→4)]-β-D-GlcNAc-(1→2)-α-D-Man-(1→6)]-[β-D-Xyl-(1→2)]-β-D-Man-(1→4)-β-D-GlcNAc-(1→4)-[α-L-Fuc-(1→3)]-β-D-GlcNAc-N-Asn-[protein] + 2 GDP + 2 H+  (cytosol)
   Genes: (D_dichotoma_M_contig1776_5140_1) or (D_dichotoma_M_contig1094_818_1)

Genes: D_dichotoma_M_contig1205_1659_1, D_dichotoma_M_contig1451_3311_1, D_dichotoma_M_contig1776_5140_1, D_dichotoma_M_contig1094_818_1